Murein Biosynthesis in Paenibacillus pinihumi DSM 23905 JCM 16419
Subsystem of EMBL GEMs Paenibacillus pinihumi DSM 23905 JCM 16419, a genome-scale metabolic model of Paenibacillus pinihumi DSM 23905 JCM 16419. It holds 12 reactions and 5 genes.
The model file names no subsystems; reactions are grouped by the subsystem or pathway that their identifiers have in BiGG, VMH, KEGG or MetaCyc, so a group may be only a fragment of its pathway.

reaction | equation | compartment | EC | gene rule | PMID
N-Acetylneuraminate pyruvate-lyase | N-Acetyl-D-mannosamine + H2O + Phosphoenolpyruvate → N-Acetylneuraminate + Phosphate | cytosol | 2.5.1.56 | WP_028563367.1 | -
Murein D,D-carboxypeptidase (murein5p3p) (periplasm) | H2O + Two linked disacharide pentapeptide and tripeptide murein units (uncrosslinked, middle of chain) → D-Alanine + Two linked disacharide tetrapeptide and tripeptide murein units (uncrosslinked, middle of chain) | periplasm | 3.4.16.4 | WP_028560895.1 | -
Murein L,D-carboxypeptidase (murein4p3p) (periplasm) | H2O + Two linked disacharide tetrapeptide and tripeptide murein units (uncrosslinked, middle of chain) → D-Alanine + Two linked disacharide tripeptide murein units (uncrosslinked, middle of chain) | periplasm | 3.4.17.13 | - | -
Murein polymerizing transglycosylase | 2 Undecaprenyl-diphospho-N-acetylmuramoyl-(N-acetylglucosamine)-L-ala-D-glu-meso-2,6-diaminopimeloyl-D-ala-D-ala [cytosol] → 2 H+ [cytosol] + 2 Undecaprenyl diphosphate [cytosol] + Two linked disacharide pentapeptide murein units (uncrosslinked, middle of chain) [periplasm] | several | - | WP_028561623.1 or WP_081667065.1 | -
Murein crosslinking transpeptidase 1A:(A2pm->D-ala) (periplasm) | Two linked disacharide pentapeptide murein units (uncrosslinked, middle of chain) → D-Alanine + Two disacharide linked murein units, pentapeptide crosslinked tetrapeptide (A2pm->D-ala) (middle of chain) | periplasm | - | WP_051236844.1 | -
Murein D,D-carboxypeptidase (murein5px4p) (periplasm) | H2O + Two disacharide linked murein units, pentapeptide crosslinked tetrapeptide (A2pm->D-ala) (middle of chain) → D-Alanine + Two disacharide linked murein units, tetrapeptide corsslinked tetrapeptide (A2pm->D-ala) (middle of chain) | periplasm | 3.4.16.4 | WP_028560895.1 | -
Murein crosslinking transpeptidase 1B:(A2pm->A2pm) (periplasm) | Two linked disacharide pentapeptide murein units (uncrosslinked, middle of chain) → D-Alanyl-D-alanine + Two disacharide linked murein units, pentapeptide corsslinked tripeptide (A2pm->A2pm) (middle of chain) | periplasm | - | WP_051236844.1 | -
Murein D,D-carboxypeptidase (murein5p5p) (periplasm) | H2O + Two linked disacharide pentapeptide murein units (uncrosslinked, middle of chain) → D-Alanine + Two linked disacharide pentapeptide and tetrapeptide murein units (uncrosslinked, middle of chain) | periplasm | 3.4.16.4 | WP_028560895.1 | -
Murein D,D-carboxypeptidase (murein5p4p) (periplasm) | H2O + Two linked disacharide pentapeptide and tetrapeptide murein units (uncrosslinked, middle of chain) → D-Alanine + Two linked disacharide tetrapeptide murein units (uncrosslinked, middle of chain) | periplasm | 3.4.16.4 | WP_028560895.1 | -
Murein polymerizing transglycosylase 2 (three linked units) | Undecaprenyl-diphospho-N-acetylmuramoyl-(N-acetylglucosamine)-L-ala-D-glu-meso-2,6-diaminopimeloyl-D-ala-D-ala [cytosol] + Two linked disacharide pentapeptide murein units (uncrosslinked, middle of chain) [periplasm] → H+ [cytosol] + Undecaprenyl diphosphate [cytosol] + Three linked disacharide pentapeptide murein units (uncrosslinked, middle of chain) [periplasm] | several | - | - | -
Murein crosslinking transpeptidase 1A:(A2pm->D-ala) (periplasm) | Three linked disacharide pentapeptide murein units (uncrosslinked, middle of chain) → 2 D-Alanine + Three disacharide linked murein units (pentapeptide crosslinked tetrapeptide (A2pm->D-ala) tetrapeptide corsslinked tetrapeptide (A2pm->D-ala)) (middle of chain) | periplasm | - | WP_051236844.1 | -
Murein D,D-carboxypeptidase (murein5px4px4p) (periplasm) | H2O + Three disacharide linked murein units (pentapeptide crosslinked tetrapeptide (A2pm->D-ala) tetrapeptide corsslinked tetrapeptide (A2pm->D-ala)) (middle of chain) → D-Alanine + Three disacharide linked murein units (tetrapeptide crosslinked tetrapeptide (A2pm->D-ala) & tetrapeptide corsslinked tetrapeptide (A2pm->D-ala)) (middle of chain) | periplasm | 3.4.16.4 | WP_028560895.1 | -

Genes: WP_028563367.1, WP_051236844.1, WP_028560895.1, WP_028561623.1, WP_081667065.1